Glutathione metabolism in Flavobacterium reichenbachii

Class: Sulfur metabolism. Proteins placed by automatic annotation (unreviewed entries).

Member: glutathione gamma-glutamate hydrolase (EC 3.4.19.13); gamma-glutamyltransferase (EC 2.3.2.2). Genes: IW19_09090 (A0A085ZMJ6)
  glutathione + H2O = L-cysteinylglycine + L-glutamate [RHEA:28807]
  an N-terminal (5-L-glutamyl)-[peptide] + an alpha-amino acid = 5-L-glutamyl amino acid + an N-terminal L-alpha-aminoacyl-[peptide] [RHEA:23904]
  an S-substituted glutathione + H2O = an S-substituted L-cysteinylglycine + L-glutamate [RHEA:59468]
